Pathway: Galactose metabolism - Alligator sinensis (Chinese alligator)
KEGG pathway asn00052
Organism: Alligator sinensis (Chinese alligator) (Eukaryotes > Animals > Reptiles > Crocodylia)
Derived from the reference map by orthology, which does not show that the pathway is active here.
Class: Metabolism > Carbohydrate metabolism

Galactose degradation, Leloir pathway, galactose => alpha-D-glucose-1P (module M00632, complete in this genome):
1) D-Galactose <=> alpha-D-Galactose (R10619, EC 5.1.3.3). Catalysed by aldose 1-epimerase: GALM (102380414).
2) alpha-D-Galactose => alpha-D-Galactose 1-phosphate. ATP + alpha-D-Galactose <=> ADP + alpha-D-Galactose 1-phosphate (R01092, EC 2.7.1.6). Catalysed by galactokinase: GALK1 (102379333).
3) alpha-D-Galactose 1-phosphate + UDP-glucose <=> UDP-alpha-D-galactose + D-Glucose 1-phosphate. UDP-glucose + alpha-D-Galactose 1-phosphate <=> D-Glucose 1-phosphate + UDP-alpha-D-galactose (R00955, EC 2.7.7.12). Catalysed by UDPglucose--hexose-1-phosphate uridylyltransferase: GALT (102388113).
4) UDP-alpha-D-galactose <=> UDP-glucose. UDP-glucose <=> UDP-alpha-D-galactose (R00291, EC 5.1.3.2). Catalysed by UDP-glucose 4-epimerase: GALE (102385094).

Further reactions:
- D-Galactose <=> Galactitol. D-Galactose + NADH + H+ <=> Galactitol + NAD+ (R01093, EC 1.1.1.21). Catalysed by aldehyde reductase: 102373549, 102372371.
- D-Tagatose 6-phosphate <=> D-Tagatose 1,6-bisphosphate. D-Tagatose 6-phosphate + ATP <=> D-Tagatose 1,6-bisphosphate + ADP (R03236, EC 2.7.1.11). Catalysed by 6-phosphofructokinase 1: PFKP (102372557), PFKM (102372324), PFKL (102381752).
- D-Tagatose 6-phosphate <=> D-Tagatose 1,6-bisphosphate. CTP + D-Tagatose 6-phosphate <=> CDP + D-Tagatose 1,6-bisphosphate (R03237, EC 2.7.1.11). Catalysed by 6-phosphofructokinase 1: PFKP, PFKM, PFKL.
- D-Tagatose 6-phosphate <=> D-Tagatose 1,6-bisphosphate. UTP + D-Tagatose 6-phosphate <=> UDP + D-Tagatose 1,6-bisphosphate (R03238, EC 2.7.1.11). Catalysed by 6-phosphofructokinase 1: PFKP, PFKM, PFKL.
- D-Tagatose 6-phosphate <=> D-Tagatose 1,6-bisphosphate. ITP + D-Tagatose 6-phosphate <=> IDP + D-Tagatose 1,6-bisphosphate (R03239, EC 2.7.1.11). Catalysed by 6-phosphofructokinase 1: PFKP, PFKM, PFKL.
- D-Galactose <=> Galactitol. D-Galactose + NADPH + H+ <=> Galactitol + NADP+ (R01095, EC 1.1.1.21). Catalysed by aldehyde reductase: 102373549, 102372371.
- UDP-alpha-D-galactose => Lactose. UDP-alpha-D-galactose + D-Glucose <=> UDP + Lactose (R00503, EC 2.4.1.22). Catalysed by beta-1,4-galactosyltransferase 1: B4GALT1 (102372956); beta-1,4-galactosyltransferase 2: B4GALT2 (102376584).
- Lactose => alpha-D-Glucose + D-Galactose. Lactose + H2O <=> alpha-D-Glucose + D-Galactose (R01678, EC 3.2.1.108, 3.2.1.23). Catalysed by lactase-phlorizin hydrolase: LCT (102370133); beta-galactosidase: GLB1 (102386509).
- alpha-D-Glucose <=> alpha-D-Glucose 6-phosphate. ATP + alpha-D-Glucose <=> ADP + alpha-D-Glucose 6-phosphate (R01786, EC 2.7.1.1, 2.7.1.2). Catalysed by hexokinase: HK1 (102374810), 102375051, 102385635, 102370019, 102369501; glucokinase: GCK (102373336).
- alpha-D-Glucose 6-phosphate <=> alpha-D-Glucose. alpha-D-Glucose 6-phosphate + H2O <=> alpha-D-Glucose + Orthophosphate (R01788, EC 3.1.3.9). Catalysed by glucose-6-phosphatase: G6PC3 (102381208), 102381465, 102381714, G6PC2 (102385680).
- alpha-D-Galactosyl-(1->3)-1D-myo-inositol <=> D-Galactose + myo-Inositol. alpha-D-Galactosyl-(1->3)-1D-myo-inositol + H2O <=> myo-Inositol + D-Galactose (R01194, EC 3.2.1.22). Catalysed by alpha-galactosidase: GLA (102383799).
- Raffinose => Sucrose. Raffinose + H2O <=> D-Galactose + Sucrose (R01103, EC 3.2.1.22). Catalysed by alpha-galactosidase: GLA.
- Sucrose => D-Glucose + D-Fructose. Sucrose + H2O <=> D-Fructose + D-Glucose (R00801, EC 3.2.1.20). Catalysed by maltase-glucoamylase: 102369367, 102369627; lysosomal alpha-glucosidase: GAA (102381953), 102379461; neutral alpha-glucosidase C: GANC (102379639).
- Melibiose => D-Galactose + D-Glucose. Melibiose + H2O <=> D-Galactose + D-Glucose (R01101, EC 3.2.1.22). Catalysed by alpha-galactosidase: GLA.
- Stachyose => D-Galactose + Raffinose. Stachyose + H2O <=> Raffinose + D-Galactose (R03634, EC 3.2.1.22). Catalysed by alpha-galactosidase: GLA.
- D-Gal alpha 1->6D-Gal alpha 1->6D-Glucose => Melibiose + D-Galactose. D-Gal alpha 1->6D-Gal alpha 1->6D-Glucose + H2O <=> D-Galactose + Melibiose (R05549, EC 3.2.1.22). Catalysed by alpha-galactosidase: GLA.
- D-Glucose 1-phosphate <=> UDP-glucose. UTP + D-Glucose 1-phosphate <=> Diphosphate + UDP-glucose (R00289, EC 2.7.7.9). Catalysed by UTP--glucose-1-phosphate uridylyltransferase: UGP2 (102372862).
- D-Glucose 1-phosphate <=> alpha-D-Glucose 6-phosphate (R00959, EC 5.4.2.2). Catalysed by phosphoglucomutase: PGM1 (102370259); phosphoglucomutase / phosphopentomutase: PGM2 (102369749).
- 3-beta-D-Galactosyl-sn-glycerol <=> Glycerol + D-Galactose. 3-beta-D-Galactosyl-sn-glycerol + H2O <=> D-Galactose + Glycerol (R01104, EC 3.2.1.22). Catalysed by alpha-galactosidase: GLA.
- Epimelibiose <=> D-Mannose + D-Galactose. Epimelibiose + H2O <=> D-Mannose + D-Galactose (R01329, EC 3.2.1.22). Catalysed by alpha-galactosidase: GLA.
- Melibiitol <=> D-Sorbitol + D-Galactose. Melibiitol + H2O <=> D-Sorbitol + D-Galactose (R02926, EC 3.2.1.22). Catalysed by alpha-galactosidase: GLA.

Compounds on the reference map, across all species:
UDP-glucose; D-Glucose; UDP-alpha-D-galactose; D-Fructose 6-phosphate; Sucrose; D-Fructose; D-Glucose 1-phosphate; Glycerone phosphate; Glycerol; D-Glyceraldehyde 3-phosphate; D-Galactose; myo-Inositol; D-Mannose; Lactose; alpha-D-Glucose; alpha-D-Galactose 1-phosphate; Raffinose; D-Glyceraldehyde; alpha-D-Glucose 6-phosphate; D-Sorbitol; D-Tagatose; D-Galactonate; alpha-D-Galactose; D-Tagatose 6-phosphate; D-Galactose 6-phosphate; N-Acetyl-D-galactosamine; 2-Dehydro-3-deoxy-D-galactonate; alpha-D-Galactosyl-(1->3)-1D-myo-inositol; 2-Dehydro-3-deoxy-6-phospho-D-galactonate; Stachyose; Galactitol; D-Galactosamine; D-Galactono-1,5-lactone; D-Galactono-1,4-lactone; UDP-alpha-D-galactofuranose; D-Tagatose 1,6-bisphosphate; Lactose 6'-phosphate; Melibiitol; Epimelibiose; 3-beta-D-Galactosyl-sn-glycerol; Melibiose; D-Gal alpha 1->6D-Gal alpha 1->6D-Glucose; Galactan; Galactitol 1-phosphate; N-Acetyl-D-galactosamine 6-phosphate; D-Galactosamine 6-phosphate

Modules complete in this genome:
- Galactose degradation, Leloir pathway, galactose => alpha-D-glucose-1P (M00632)
- UDP-Gal biosynthesis, Gal => UDP-Gal (M00554)

Related pathways:
- Glycolysis / Gluconeogenesis; Pentose phosphate pathway; Pentose and glucuronate interconversions; Fructose and mannose metabolism; Amino sugar and nucleotide sugar metabolism
